EMBL GEMs Aquimarina longa SW024: Nitrogen metabolism
Organism: Aquimarina longa SW024
7 reactions and 5 genes.
The model file names no subsystems; reactions are grouped by the subsystem or pathway that their identifiers have in BiGG, VMH, KEGG or MetaCyc, so a group may be only a fragment of its pathway.

reaction | equation | compartment | EC | gene rule | PMID
ALLTN: Allantoinase | Allantoin + H2O => Allantoate + H+ | cytosol | 3.5.2.5 | WP_062056766.1 or WP_062061017.1 | -
GLYCL_2: GLYCL 2 | CO2 + 5,10-Methylenetetrahydrofolate + NADH + Ammonium => Glycine + NAD+ + 5,6,7,8-Tetrahydrofolate | cytosol | 2.1.2.10 | WP_062058081.1 | -
H2CO3D: Carboxylic acid dissociation | CO2 + H2O <=> Carbonic acid | cytosol | - | WP_062062357.1 | -
NORZpp: Nitric Oxide reductase (cytochrome b) periplasmic | Menaquinol 8 [cytosol] + 2 Nitric oxide [periplasm] => Menaquinone 8 [cytosol] + H2O [periplasm] + Nitrous oxide [periplasm] | several | - | WP_082422537.1 | -
NTRIR3pp: Nitrite Reductase (Ubiquinole-8, periplasm) | 3 Ubiquinol-8 [cytosol] + 2 H+ [periplasm] + Nitrite [periplasm] => 3 Ubiquinone-8 [cytosol] + 2 H2O [periplasm] + Ammonium [periplasm] | several | - | - | -
NTRIR4pp: Nitrite Reductase (Menaquinole-8, periplasm) | 3 Menaquinol 8 [cytosol] + 2 H+ [periplasm] + Nitrite [periplasm] => 3 Menaquinone 8 [cytosol] + 2 H2O [periplasm] + Ammonium [periplasm] | several | - | - | -
UGLYCH: Ureidoglycolate hydrolase | 2 H+ + H2O + (-)-Ureidoglycolate => CO2 + Glyoxylate + 2 Ammonium | cytosol | 3.5.3.19 | - | -